A KEGG organism pathway
Organism: Pseudomonas cavernae (Prokaryotes > Bacteria > other Gammaproteobacteria > Pseudomonas)
Genes are placed on KEGG's reference pathway by orthology. The organism may not use every step.
Only part of this genome's gene assignments is listed here.

Reaction sequence 1:
Step 1: D-Fructose 6-phosphate + D-Glyceraldehyde 3-phosphate <=> D-Erythrose 4-phosphate + D-Xylulose 5-phosphate (R01067, EC 2.2.1.1). Catalysed by transketolase: tkt (D3880_01645).
Step 2: D-Erythrose 4-phosphate + D-Fructose 6-phosphate <=> Sedoheptulose 7-phosphate + D-Glyceraldehyde 3-phosphate. Sedoheptulose 7-phosphate + D-Glyceraldehyde 3-phosphate <=> D-Erythrose 4-phosphate + D-Fructose 6-phosphate (R08575, EC 2.2.1.2). Catalysed by transaldolase: tal (D3880_12690).
Step 3: Sedoheptulose 7-phosphate + D-Glyceraldehyde 3-phosphate <=> D-Ribose 5-phosphate + D-Xylulose 5-phosphate (R01641, EC 2.2.1.1). Catalysed by transketolase: tkt.
Step 4: D-Xylulose 5-phosphate <=> D-Ribulose 5-phosphate. D-Ribulose 5-phosphate <=> D-Xylulose 5-phosphate (R01529, EC 5.1.3.1). Catalysed by ribulose-phosphate 3-epimerase: D3880_02565.
Step 5: D-Ribulose 5-phosphate <=> D-Ribose 5-phosphate. D-Ribose 5-phosphate <=> D-Ribulose 5-phosphate (R01056, EC 5.3.1.6). Catalysed by ribose 5-phosphate isomerase A: rpiA (D3880_01125).

Reaction sequence 2:
Step 1: beta-D-Glucose 6-phosphate => D-Glucono-1,5-lactone 6-phosphate. beta-D-Glucose 6-phosphate + NADP+ <=> D-Glucono-1,5-lactone 6-phosphate + NADPH + H+ (R02736, EC 1.1.1.363, 1.1.1.49). Catalysed by glucose-6-phosphate 1-dehydrogenase: D3880_22260.
Step 2: D-Glucono-1,5-lactone 6-phosphate => 6-Phospho-D-gluconate. D-Glucono-1,5-lactone 6-phosphate + H2O <=> 6-Phospho-D-gluconate (R02035, EC 3.1.1.31). Catalysed by 6-phosphogluconolactonase: pgl (D3880_14775).
Step 3: 6-Phospho-D-gluconate => 2-Dehydro-3-deoxy-6-phospho-D-gluconate. 6-Phospho-D-gluconate <=> 2-Dehydro-3-deoxy-6-phospho-D-gluconate + H2O (R02036, EC 4.2.1.12). Catalysed by phosphogluconate dehydratase: D3880_14770.
Step 4: 2-Dehydro-3-deoxy-6-phospho-D-gluconate <=> D-Glyceraldehyde 3-phosphate + Pyruvate (R05605, EC 4.1.2.14). Catalysed by 2-dehydro-3-deoxyphosphogluconate aldolase / (4S)-4-hydroxy-2-oxoglutarate aldolase: D3880_14765.

Reaction sequence 3 (genes listed for only part of it):
Step 1: beta-D-Glucose 6-phosphate => D-Glucono-1,5-lactone 6-phosphate. Reaction R02736 (D3880_22260), as in step 1 of reaction sequence 2. Alternatively: beta-D-Glucose 6-phosphate + NAD+ <=> D-Glucono-1,5-lactone 6-phosphate + NADH + H+ (R10907, EC 1.1.1.363). Catalysed by glucose-6-phosphate 1-dehydrogenase: D3880_22260.
Step 2: D-Glucono-1,5-lactone 6-phosphate => 6-Phospho-D-gluconate. Reaction R02035 (pgl), as in step 2 of reaction sequence 2.
Step 3: 6-Phospho-D-gluconate => D-Ribulose 5-phosphate. Reaction R01528 or R10221.
Step 4: D-Ribulose 5-phosphate <=> D-Xylulose 5-phosphate. Reaction R01529 (D3880_02565), as in step 4 of reaction sequence 1.
Step 5: From the product of step 3: D-Ribulose 5-phosphate <=> D-Ribose 5-phosphate. Reaction R01056 (rpiA), as in step 5 of reaction sequence 1.
Step 6: D-Ribose 5-phosphate + D-Xylulose 5-phosphate <=> Sedoheptulose 7-phosphate + D-Glyceraldehyde 3-phosphate. Reaction R01641 (tkt), as in step 3 of reaction sequence 1.
Step 7: Sedoheptulose 7-phosphate + D-Glyceraldehyde 3-phosphate <=> D-Erythrose 4-phosphate + D-Fructose 6-phosphate. Reaction R08575 (tal), as in step 2 of reaction sequence 1.
Step 8: D-Erythrose 4-phosphate + D-Xylulose 5-phosphate <=> D-Fructose 6-phosphate + D-Glyceraldehyde 3-phosphate. Reaction R01067 (tkt), as in step 1 of reaction sequence 1.
Step 9: D-Fructose 6-phosphate <=> alpha-D-Glucose 6-phosphate. alpha-D-Glucose 6-phosphate <=> D-Fructose 6-phosphate (R13199, EC 5.3.1.9). Catalysed by glucose-6-phosphate isomerase: D3880_04350.
Step 10: alpha-D-Glucose 6-phosphate <=> beta-D-Glucose 6-phosphate (R02739, EC 5.3.1.9). Catalysed by glucose-6-phosphate isomerase: D3880_04350.

Further reactions:
  D-Fructose 1,6-bisphosphate <=> D-Glyceraldehyde 3-phosphate. D-Fructose 1,6-bisphosphate <=> Glycerone phosphate + D-Glyceraldehyde 3-phosphate (R01068, EC 4.1.2.13). Catalysed by fructose-bisphosphate aldolase, class II: fba (D3880_01665).
  D-Ribose 5-phosphate <=> 5-Phospho-alpha-D-ribose 1-diphosphate. ATP + D-Ribose 5-phosphate <=> AMP + 5-Phospho-alpha-D-ribose 1-diphosphate (R01049, EC 2.7.6.1). Catalysed by ribose-phosphate pyrophosphokinase: D3880_04655.
  D-Fructose 1,6-bisphosphate => D-Fructose 6-phosphate. D-Fructose 1,6-bisphosphate + H2O <=> D-Fructose 6-phosphate + Orthophosphate (R00762, EC 3.1.3.11). Catalysed by fructose-1,6-bisphosphatase I: D3880_20720.
  alpha-D-Glucose 6-phosphate <=> beta-D-Fructose 6-phosphate (R02740, EC 5.3.1.9). Catalysed by glucose-6-phosphate isomerase: D3880_04350.
  D-Gluconic acid <=> 2-Keto-D-gluconic acid. D-Gluconic acid + NADP+ <=> 2-Keto-D-gluconic acid + NADPH + H+ (R01739, EC 1.1.1.215). Catalysed by glyoxylate/hydroxypyruvate/2-ketogluconate reductase: D3880_05425.
  D-Glycerate => 2-Phospho-D-glycerate. D-Glycerate + ATP <=> 2-Phospho-D-glycerate + ADP (R08572, EC 2.7.1.165). Catalysed by glycerate 2-kinase: D3880_09335.
  alpha-D-Ribose 1-phosphate <=> D-Ribose 5-phosphate (R01057, EC 5.4.2.2). Catalysed by phosphomannomutase / phosphoglucomutase: D3880_21765.
  2-Amino-2-deoxy-D-gluconate => 2-Dehydro-3-deoxy-D-gluconate. 2-Amino-2-deoxy-D-gluconate <=> 2-Dehydro-3-deoxy-D-gluconate + Ammonia (R01544, EC 4.3.1.9). Catalysed by glucosaminate ammonia-lyase: trxB (D3880_05200).

The pathway described above: Pentose phosphate pathway - Pseudomonas cavernae
KEGG pathway pcav00030
Class: Metabolism > Carbohydrate metabolism

Modules complete in this genome:
  PRPP biosynthesis, ribose-5P => PRPP (M00005)
  Pentose phosphate pathway, non-oxidative phase, fructose-6P => ribose-5P (M00007)
  Entner-Doudoroff pathway, glucose-6P => glyceraldehyde-3P + pyruvate (M00008)
